Organism: Saccharothrix violaceirubra. Proteins placed by automatic annotation (unreviewed entries).

Sub-pathway: L-homocysteine from S-adenosyl-L-homocysteine
Step 1 of 1: adenosylhomocysteinase (EC 3.13.2.1). Genes: ahcY (F4559_000549, A0A7W7SYH1)
  S-adenosyl-L-homocysteine + H2O = L-homocysteine + adenosine [RHEA:21708]

Pathway: L-homocysteine biosynthesis (amino-acid biosynthesis) in Saccharothrix violaceirubra.
